Pathway: Vitamin B6 metabolism - Hemiscyllium ocellatum (epaulette shark)
KEGG pathway hoc00750
Organism: Hemiscyllium ocellatum (epaulette shark) (Eukaryotes > Animals > other Vertebrates > Cartilaginous fishes)
Projected from a reference pathway through KEGG orthologs, so not all of it need apply to this organism.
Class: Metabolism > Metabolism of cofactors and vitamins

[Reactions]
2-Oxo-3-hydroxy-4-phosphobutanoate <=> O-Phospho-4-hydroxy-L-threonine. O-Phospho-4-hydroxy-L-threonine + 2-Oxoglutarate <=> 2-Oxo-3-hydroxy-4-phosphobutanoate + L-Glutamate (R05085, EC 2.6.1.52). Catalysed by phosphoserine aminotransferase: psat1 (132823923).
Pyridoxine phosphate => Pyridoxal phosphate. Pyridoxine phosphate + Oxygen <=> Hydrogen peroxide + Pyridoxal phosphate (R00278, EC 1.4.3.5). Catalysed by pyridoxamine 5'-phosphate oxidase: pnpo (132830821).
Pyridoxal => Pyridoxal phosphate. ATP + Pyridoxal <=> ADP + Pyridoxal phosphate (R00174, EC 2.7.1.35). Catalysed by pyridoxine kinase: pdxka (132821224).
Pyridoxal phosphate => Pyridoxal. Pyridoxal phosphate + H2O <=> Pyridoxal + Orthophosphate (R00173, EC 3.1.3.74). Catalysed by pyridoxal phosphate phosphatase PHOSPHO2: phospho2 (132817468).
Pyridoxal => 4-Pyridoxate. Pyridoxal + Oxygen + H2O <=> 4-Pyridoxate + Hydrogen peroxide (R01709, EC 1.2.3.1). Catalysed by aldehyde oxidase: 132817668.
Pyridoxine <=> Pyridoxal. Pyridoxine + Oxygen <=> Pyridoxal + Hydrogen peroxide (R01711, EC 1.4.3.5). Catalysed by pyridoxamine 5'-phosphate oxidase: pnpo.
Pyridoxine => Pyridoxine phosphate. ATP + Pyridoxine <=> ADP + Pyridoxine phosphate (R01909, EC 2.7.1.35). Catalysed by pyridoxine kinase: pdxka.
Pyridoxine phosphate => Pyridoxine. Pyridoxine + Orthophosphate <=> Pyridoxine phosphate + H2O (R01911, EC 3.1.3.74). Catalysed by pyridoxal phosphate phosphatase PHOSPHO2: phospho2.
Pyridoxamine phosphate => Pyridoxal phosphate. Pyridoxamine phosphate + H2O + Oxygen <=> Pyridoxal phosphate + Ammonia + Hydrogen peroxide (R00277, EC 1.4.3.5). Catalysed by pyridoxamine 5'-phosphate oxidase: pnpo.
Pyridoxamine <=> Pyridoxal. Pyridoxamine + H2O + Oxygen <=> Pyridoxal + Ammonia + Hydrogen peroxide (R01710, EC 1.4.3.5). Catalysed by pyridoxamine 5'-phosphate oxidase: pnpo.
Pyridoxamine => Pyridoxamine phosphate. ATP + Pyridoxamine <=> ADP + Pyridoxamine phosphate (R02493, EC 2.7.1.35). Catalysed by pyridoxine kinase: pdxka.
Pyridoxamine phosphate => Pyridoxamine. Pyridoxamine + Orthophosphate <=> Pyridoxamine phosphate + H2O (R02494, EC 3.1.3.74). Catalysed by pyridoxal phosphate phosphatase PHOSPHO2: phospho2.
